One subsystem of Cryptococcus neoformans var. grubii H99 (sysyboom/iCNG99), a genome-scale metabolic model of Cryptococcus neoformans: 6 reactions and 9 genes.

reaction | equation | compartment | EC | gene rule | PMID
(1R,2S)-1-hydroxybutane-1,2,4-tricarboxylate:NAD+ oxidoreductase (decarboxylating) | NAD+ + Homoisocitrate -> Oxaloglutarate + NADH + H+ | mitochondria | 1.1.1.87, 1.1.1.286 | CNAG_01264 | -
(1R,2S)-1-hydroxybutane-1,2,4-tricarboxylate:NAD+ oxidoreductase (decarboxylating) | Oxaloglutarate + H+ -> CO2 + 2-Oxoadipate | mitochondria | 1.1.1.87, 1.1.1.286 | CNAG_01264 | -
citrate hydroxymutase | Citrate <-> Isocitrate | mitochondria | 4.2.1.3 | CNAG_01137 or CNAG_03427 | -
pyruvate:NAD+ 2-oxidoreductase (CoA-acetylating); | Pyruvate + NAD+ + CoA -> NADH + CO2 + Acetyl-CoA | mitochondria | 1.2.1.104 | CNAG_01120 or CNAG_07004 or CNAG_05059 or CNAG_07660 | -
(2R,3S)-3-isopropylmalate hydro-lyase (2-isopropylmaleate-forming) | alpha-Isopropylmalate -> (2R,3S)-3-Isopropylmalate | cytoplasm | 4.2.1.33 | CNAG_00237 | -
(2R,3S)-3-isopropylmalate:NAD+ oxidoreductase | NAD+ + (2R,3S)-3-Isopropylmalate -> NADH + CO2 + 4-Methyl-2-oxopentanoate | cytoplasm | 1.1.1.85 | CNAG_00450 | -

Subsystem: 2-Oxocarboxylic acid metabolism